One subsystem of EMBL GEMs Saccharomonospora saliphila YIM 90502, a genome-scale metabolic model of Saccharomonospora saliphila YIM 90502: 3 reactions and 7 genes.
The model file names no subsystems; reactions are grouped by the subsystem or pathway that their identifiers have in BiGG, VMH, KEGG or MetaCyc, so a group may be only a fragment of its pathway.

1. Hydroxyacylglutathione hydrolase, EC 3.1.2.6
   H2O + (R)-S-Lactoylglutathione => Reduced glutathione + H+ + D-Lactate  (cytosol)
   Genes: WP_019812645.1 or WP_028661732.1

2. Methylglyoxal synthase, EC 4.2.3.3
   Dihydroxyacetone phosphate => Methylglyoxal + Phosphate  (cytosol)
   Genes: WP_019816300.1 (can also be spontaneous)

3. Aldose reductase (methylglyoxal), EC 1.1.1.-
   H+ + Methylglyoxal + NADPH => Acetol + NADP+  (cytosol)
   Genes: WP_019813116.1 or WP_019814077.1 or WP_019819549.1 or WP_028662035.1

Genes: WP_019813116.1, WP_019814077.1, WP_019819549.1, WP_028662035.1, WP_019812645.1, WP_028661732.1, WP_019816300.1

Subsystem: Methylglyoxal Metabolism